# Ribosome - Staphylococcus ursi
KEGG pathway surs03010
Organism: Staphylococcus ursi (Prokaryotes > Bacteria > Bacilli > Staphylococcus)
Projected from a reference pathway through KEGG orthologs, so not all of it need apply to this organism.
Only part of this genome's gene assignments is listed here.
Class: Genetic Information Processing > Translation

[Genes]
* rplK (GZH82_12585): large subunit ribosomal protein L11 [K02867]
* rplN (GZH82_09945): large subunit ribosomal protein L14 [K02874]
* rplP (GZH82_09960): large subunit ribosomal protein L16 [K02878]
* rplR (GZH82_09915): large subunit ribosomal protein L18 [K02881]
* rplW (GZH82_09985): large subunit ribosomal protein L23 [K02892]
* rplX (GZH82_09940): large subunit ribosomal protein L24 [K02895]
* rplC (GZH82_09995): large subunit ribosomal protein L3 [K02906]
* rpmG (GZH82_07205): large subunit ribosomal protein L33 [K02913]
* rpmG (GZH82_08125): large subunit ribosomal protein L33 [K02913]
* rpmG (GZH82_12600): large subunit ribosomal protein L33 [K02913]
* rpmJ (GZH82_09880): large subunit ribosomal protein L36 [K02919]
* rplI (GZH82_00080): large subunit ribosomal protein L9 [K02939]
* rpsL (GZH82_12545): small subunit ribosomal protein S12 [K02950]
* rpsR (GZH82_13590): small subunit ribosomal protein S18 [K02963]
* rpsS (GZH82_09975): small subunit ribosomal protein S19 [K02965]
* rpsB (GZH82_08560): small subunit ribosomal protein S2 [K02967]
* rpsD (GZH82_06360): small subunit ribosomal protein S4 [K02986]
* rpsG (GZH82_12540): small subunit ribosomal protein S7 [K02992]
* rpsH (GZH82_09925): small subunit ribosomal protein S8 [K02994]
* rpsI (GZH82_09830): small subunit ribosomal protein S9 [K02996]
